Organism: Haloarcula quadrata. Proteins placed by automatic annotation (unreviewed entries).

Sub-pathway: D-glyceraldehyde 3-phosphate and glycerone phosphate from D-glucose
Step 2 of 4: glucose-6-phosphate isomerase (EC 5.3.1.9). Genes: pgi (BDK61_3536, A0A495RA29)
  alpha-D-glucose 6-phosphate = beta-D-fructose 6-phosphate [RHEA:11816]

Sub-pathway: D-glyceraldehyde 3-phosphate from glycerone phosphate
Step 1 of 1: triose-phosphate isomerase (EC 5.3.1.1). Genes: tpiA (BDK61_1442, A0A495R540)
  D-glyceraldehyde 3-phosphate = dihydroxyacetone phosphate [RHEA:18585]

Sub-pathway: pyruvate from D-glyceraldehyde 3-phosphate
Step 1 of 5: glyceraldehyde-3-phosphate dehydrogenase (phosphorylating) (EC 1.2.1.12); glyceraldehyde-3-phosphate dehydrogenase (NAD(P)(+)) (phosphorylating) (EC 1.2.1.59). Genes: gap (BDK61_0865, A0A495R384)
  D-glyceraldehyde 3-phosphate + phosphate + NAD(+) = (2R)-3-phospho-glyceroyl phosphate + NADH + H(+) [RHEA:10300]
  D-glyceraldehyde 3-phosphate + phosphate + NADP(+) = (2R)-3-phospho-glyceroyl phosphate + NADPH + H(+) [RHEA:10296]
Step 2 of 5: phosphoglycerate kinase (EC 2.7.2.3). Genes: pgk (BDK61_0762, A0A495R347)
  (2R)-3-phosphoglycerate + ATP = (2R)-3-phospho-glyceroyl phosphate + ADP [RHEA:14801]
Step 3 of 5: phosphoglycerate mutase (2,3-diphosphoglycerate-dependent) (EC 5.4.2.11); phosphoglycerate mutase (2,3-diphosphoglycerate-independent) (EC 5.4.2.12). Genes: gpmI (BDK61_3323, A0A495R9W6)
  (2R)-2-phosphoglycerate = (2R)-3-phosphoglycerate [RHEA:15901]
Step 4 of 5: phosphopyruvate hydratase (EC 4.2.1.11). Genes: eno (BDK61_3112, A0A495R999)
  (2R)-2-phosphoglycerate = phosphoenolpyruvate + H2O [RHEA:10164]
Step 5 of 5: pyruvate kinase (EC 2.7.1.40). Genes: BDK61_1632 (A0A495R521)
  pyruvate + ATP = phosphoenolpyruvate + ADP + H(+) [RHEA:18157]

Pathway: glycolysis (carbohydrate degradation) in Haloarcula quadrata.
